A KEGG organism pathway
Organism: Coturnix japonica (Japanese quail) (Eukaryotes > Animals > Birds > Galliformes)
Genes are placed on KEGG's reference pathway by orthology. The organism may not use every step.

## Reaction sequence 1
Step 1: L-Glutamate => 4-Aminobutanoate. L-Glutamate <=> 4-Aminobutanoate + CO2 (R00261, EC 4.1.1.15). Catalysed by glutamate decarboxylase: GAD2 (107308980), GAD1 (107316717).
Step 2: 4-Aminobutanoate <=> Succinate semialdehyde. 4-Aminobutanoate + 2-Oxoglutarate <=> Succinate semialdehyde + L-Glutamate (R01648, EC 2.6.1.19). Catalysed by 4-aminobutyrate aminotransferase / (S)-3-amino-2-methylpropionate transaminase: ABAT (107320833).
Step 3: Succinate semialdehyde => Succinate. Succinate semialdehyde + NAD+ + H2O <=> Succinate + NADH + H+ (R00713, EC 1.2.1.24). Catalysed by succinate-semialdehyde dehydrogenase: ALDH5A1 (107309742).

## Reaction sequence 2 (genes listed for only part of it)
Step 1: Acetyl-CoA <=> Acetoacetyl-CoA. 2 Acetyl-CoA <=> CoA + Acetoacetyl-CoA (R00238, EC 2.3.1.9). Catalysed by acetyl-CoA C-acetyltransferase: ACAT1 (107308371), ACAT2 (107311511).
Step 2: Acetoacetyl-CoA + Acetyl-CoA => (S)-3-Hydroxy-3-methylglutaryl-CoA. (S)-3-Hydroxy-3-methylglutaryl-CoA + CoA <=> Acetyl-CoA + H2O + Acetoacetyl-CoA (R01978, EC 2.3.3.10). Catalysed by hydroxymethylglutaryl-CoA synthase: HMGCS2 (107317108), HMGCS1 (107305956).
Step 3: (S)-3-Hydroxy-3-methylglutaryl-CoA => Acetoacetate + Acetyl-CoA. (S)-3-Hydroxy-3-methylglutaryl-CoA <=> Acetyl-CoA + Acetoacetate (R01360, EC 4.1.3.4). Catalysed by hydroxymethylglutaryl-CoA lyase: HMGCLL1 (107312104), HMGCL (107323884).
Step 4: Acetoacetate <=> (R)-3-Hydroxybutanoate. (R)-3-Hydroxybutanoate + NAD+ <=> Acetoacetate + NADH + H+ (R01361, EC 1.1.1.30). Catalysed by 3-hydroxybutyrate dehydrogenase: BDH1 (107318189), 107318190.
Step 5: From the product of step 3: Acetoacetate => Acetone. Reaction R01366. No gene is listed for this step.

## Further reactions
  Acetoacetate <=> Acetoacetyl-CoA. Succinyl-CoA + Acetoacetate <=> Succinate + Acetoacetyl-CoA (R00410, EC 2.8.3.5). Catalysed by 3-oxoacid CoA-transferase: OXCT1 (107305960).
  Acetoacetate => Acetoacetyl-CoA. ATP + Acetoacetate + CoA <=> AMP + Diphosphate + Acetoacetyl-CoA (R01357, EC 6.2.1.16). Catalysed by acetoacetyl-CoA synthetase: AACS (107321453).
  Butanoyl-CoA => Crotonoyl-CoA. Butanoyl-CoA + FAD <=> FADH2 + Crotonoyl-CoA (R01175, EC 1.3.8.1). Catalysed by butyryl-CoA dehydrogenase: ACADS (107321246).
  Butanoic acid => Butanoyl-CoA. ATP + Butanoic acid + CoA <=> AMP + Diphosphate + Butanoyl-CoA (R01176, EC 6.2.1.2). Catalysed by medium-chain acyl-CoA synthetase: 107321005, 107321021, 107321023.
  Crotonoyl-CoA <=> (S)-3-Hydroxybutanoyl-CoA. (S)-3-Hydroxybutanoyl-CoA <=> Crotonoyl-CoA + H2O (R03026, EC 4.2.1.17). Catalysed by enoyl-CoA hydratase: ECHS1 (107315631); enoyl-CoA hydratase / 3-hydroxyacyl-CoA dehydrogenase / 3,2-trans-enoyl-CoA isomerase: EHHADH (107317934); enoyl-CoA hydratase / long-chain 3-hydroxyacyl-CoA dehydrogenase: HADHA (107312378).
  (S)-3-Hydroxybutanoyl-CoA <=> Acetoacetyl-CoA. (S)-3-Hydroxybutanoyl-CoA + NAD+ <=> Acetoacetyl-CoA + NADH + H+ (R01975, EC 1.1.1.35). Catalysed by 3-hydroxyacyl-CoA dehydrogenase: HADH (107313259); enoyl-CoA hydratase / 3-hydroxyacyl-CoA dehydrogenase / 3,2-trans-enoyl-CoA isomerase: EHHADH.
  2-Oxoglutarate => 2-Hydroxyglutarate. 2-Hydroxyglutarate + FAD <=> 2-Oxoglutarate + FADH2 (R03534, EC 1.1.99.2). Catalysed by 2-hydroxyglutarate dehydrogenase: L2HGDH (107315524).

## Compounds on the reference map, across all species
Pyruvate; Acetyl-CoA; L-Glutamate; 2-Oxoglutarate; Succinate; Succinyl-CoA; Fumarate; Methanol; Butanoyl-CoA; Acetoacetate; Acetone; Succinate semialdehyde; Butanoic acid; Acetoacetyl-CoA; 4-Aminobutanoate; (S)-3-Hydroxy-3-methylglutaryl-CoA; (R)-Malate; Diacetyl; (R)-Acetoin; Crotonoyl-CoA; 4-Hydroxybutanoic acid; (R)-3-Hydroxybutanoate; (S)-3-Hydroxybutanoyl-CoA; Maleic acid; Butanal; (S)-Acetoin; Propan-2-ol; Vinylacetyl-CoA; Glutaconyl-1-CoA; Butanoylphosphate; 2-Hydroxyglutarate; (R,R)-Butane-2,3-diol; (S,S)-Butane-2,3-diol; 2-Hydroxyglutaryl-CoA; (R)-3-Hydroxybutanoyl-CoA; (R)-3-((R)-3-Hydroxybutanoyloxy)butanoate; (S)-2-Acetolactate; 1-Butanol; Poly-beta-hydroxybutyrate; 3-Butynoate; 3-Butyn-1-al; 3-Butyn-1-ol; 4-Hydroxybutyryl-CoA; Methyl acetate; meso-2,3-Butanediol; Propane; Butane

This pathway is Butanoate metabolism - Coturnix japonica (Japanese quail).
KEGG pathway cjo00650
Class: Metabolism > Carbohydrate metabolism

## Modules complete in this genome
  GABA (gamma-Aminobutyrate) shunt (M00027)

## Related pathways
  Glycolysis / Gluconeogenesis; Citrate cycle (TCA cycle); Alanine, aspartate and glutamate metabolism; Arginine and proline metabolism; Pyruvate metabolism; Vitamin B6 metabolism
